One subsystem of AGORA2 Enterococcus caccae ATCC BAA 1240, a genome-scale metabolic model of Enterococcus caccae ATCC BAA 1240, version 2.01: 19 reactions and 25 genes.

reaction | equation | compartment | EC | gene rule | PMID
Deoxyribokinase | ATP + 2-deoxy-D-ribose -> 2-deoxy-D-ribose 5-phosphate(2-) + ADP + proton | cytosol | 2.7.1.15 | g.30368.CDS.651 | -
2-Deoxy-D-ribose-5-phosphate acetaldehyde-lyase | 2-deoxy-D-ribose 5-phosphate(2-) <-> Acetaldehyde + Glyceraldehyde 3-phosphate | cytosol | 4.1.2.4 | g.30368.CDS.2951 or g.30368.CDS.1878 | -
2-dehydro-3-deoxy-D-gluconate-6-phosphate | 2-Dehydro-3-deoxy-D-gluconate 6-phosphate <-> Glyceraldehyde 3-phosphate + Pyruvate | cytosol | 4.1.2.14 | 1158612.4.835_1.peg | -
Transketolase | alpha-D-Ribose 5-phosphate + D-xylulose 5-phosphate(2-) <-> Glyceraldehyde 3-phosphate + Sedoheptulose 7-phosphate | cytosol | 2.2.1.1 | 1158612.4.3094_44.peg or 1158612.4.3095_43.peg or 1158612.4.930_42.peg | -
Transketolase | D-Erythrose 4-phosphate + D-xylulose 5-phosphate(2-) <-> D-Fructose 6-phosphate + Glyceraldehyde 3-phosphate | cytosol | 2.2.1.1 | 1158612.4.3094_44.peg or 1158612.4.3095_43.peg or 1158612.4.930_42.peg | -
ATPSedoheptulose 7-phosphate 1-phosphotransferase | ATP + Sedoheptulose 7-phosphate -> ADP + proton + Sedoheptulose 1,7-bisphosphate | cytosol | 2.7.1.11 | g.30368.CDS.348 or g.30368.CDS.199 | -
Sedoheptulose 1,7-bisphosphate D-glyceraldehyde-3-phosphate-lyase | Sedoheptulose 1,7-bisphosphate <-> Dihydroxyacetone phosphate + D-Erythrose 4-phosphate | cytosol | 4.1.2.13 | g.30368.CDS.3227 or g.30368.CDS.1819 | -
2-Deoxy-D-Ribose 1-Phosphate 1, 5-Phosphomutase Ec:5.4.2.7 | 2-Deoxy-D-ribose 1-phosphate <-> 2-deoxy-D-ribose 5-phosphate(2-) | cytosol | 5.4.2.7 | g.30368.CDS.1606 or g.30368.CDS.2939 | -
beta-D-Glucose-6-phosphateNADP+ 1-oxoreductase | beta-D-glucose 6-phosphate + Nicotinamide adenine dinucleotide phosphate <-> 6-phospho-D-glucono-1,5-lactone + proton + Nicotinamide adenine dinucleotide phosphate - reduced | cytosol | 1.1.1.49 | 1158612.4.1405_46.peg | -
6-Phosphogluconolactonase | 6-phospho-D-glucono-1,5-lactone + Water -> 6-Phospho-D-gluconate + proton | cytosol | 3.1.1.31 | 1158612.4.1729_32.peg | -
Phosphogluconate Dehydrogenase | 6-Phospho-D-gluconate + Nicotinamide adenine dinucleotide phosphate -> Carbon dioxide + Nicotinamide adenine dinucleotide phosphate - reduced + D-ribulose 5-phosphate(2-) | cytosol | 1.1.1.351, 1.1.1.44 | 1158612.4.2104_18.peg | -
Ribulose 5-Phosphate 3-Epimerase | D-ribulose 5-phosphate(2-) <-> D-xylulose 5-phosphate(2-) | cytosol | 5.1.3.1 | g.30368.CDS.2708 or g.30368.CDS.1182 | -
Ribose-5-Phosphate Isomerase | alpha-D-Ribose 5-phosphate <-> D-ribulose 5-phosphate(2-) | cytosol | 5.3.1.6 | 1158612.4.2166_39.peg | -
glucose 6-phosphate dehydrogenase | D-Glucose 6-phosphate + Nicotinamide adenine dinucleotide phosphate -> 6-phospho-D-glucono-1,5-lactone + proton + Nicotinamide adenine dinucleotide phosphate - reduced | cytosol | - | 1158612.4.1405_46.peg | -
gluconokinase | ATP + D-gluconate -> 6-Phospho-D-gluconate + ADP + proton | cytosol | 2.7.1.12 | g.30368.CDS.2584 or g.30368.CDS.2584 | -
Phosphopentomutase | alpha-D-Ribose 1-phosphate <-> alpha-D-Ribose 5-phosphate | cytosol | 5.4.2.-, 5.4.2.2, 5.4.2.7 | (g.30368.CDS.2939 or g.30368.CDS.1606) or (g.30368.CDS.2531 or g.30368.CDS.2526) | -
Phosphoribosylpyrophosphate Synthetase | ATP + alpha-D-Ribose 5-phosphate <-> AMP + proton + 5-Phospho-alpha-D-ribose 1-diphosphate | cytosol | 2.7.6.1 | g.30368.CDS.2972 or g.30368.CDS.1292 | -
Ribokinase | ATP + D-ribose -> ADP + proton + alpha-D-Ribose 5-phosphate | cytosol | 2.7.1.15 | g.30368.CDS.651 | -
D-Ribulokinase | ATP + D-ribulose -> ADP + proton + D-ribulose 5-phosphate(2-) | cytosol | 2.7.1.47 | g.30368.CDS.1735 | -

Subsystem: Pentose phosphate pathway